Nitrogen metabolism in Serratia plymuthica (strain AS9)
Subsystem of Path2Models BMID000000141163, a genome-scale metabolic model of Serratia plymuthica (strain AS9). It holds 16 reactions and 21 genes.
The model assigns no subsystems; reactions are grouped by the KEGG pathway of their KEGG reaction, so a group may be only a fragment of its pathway. Arrows are two-way because the pipeline did not curate directions.

1. L-Glutamate:ammonia ligase (ADP-forming) (MNXR32767_i), EC 6.3.1.2
   H(+) + L-glutamine zwitterion + ADP + phosphate ⇌ NH4(+) + ATP + L-glutamate  (intracellular)
   Genes: glnA [SerAS9_4966] or glsB [SerAS9_4242]

2. L-Glutamate:NADP+ oxidoreductase (transaminating) (MNXR31609_i), EC 1.4.1.13
   H(+) + 2-oxoglutarate + L-glutamine zwitterion + NADPH ⇌ NADP(+) + 2 L-glutamate  (intracellular)
   Genes: gltB [SerAS9_4449] or SERAS9_RS22230 [SerAS9_4450] or SERAS9_RS12305 [SerAS9_2453] or gdhA [SerAS9_4793] or asnB [SerAS9_1194]

3. L-glutamate:NAD+ oxidoreductase (transaminating) (MNXR31608_i), EC 1.4.1.14
   H(+) + NADH(2-) + 2-oxoglutarate + L-glutamine zwitterion ⇌ NAD(+) + 2 L-glutamate  (intracellular)
   Genes: gltB [SerAS9_4449] or SERAS9_RS22230 [SerAS9_4450] or SERAS9_RS12305 [SerAS9_2453] or gdhA [SerAS9_4793] or asnB [SerAS9_1194]

4. L-glutamate:NAD+ oxidoreductase (deaminating) (MNXR32818_i), EC 1.4.1.2, 1.4.1.3, 1.4.1.4
   H2O + NAD(+) + L-glutamate ⇌ H(+) + NADH(2-) + NH4(+) + 2-oxoglutarate  (intracellular)
   Genes: SERAS9_RS12305 [SerAS9_2453] or gdhA [SerAS9_4793] or gltB [SerAS9_4449] or SERAS9_RS22230 [SerAS9_4450]

5. L-Glutamate:NADP+ oxidoreductase (deaminating) (MNXR33333_i), EC 1.4.1.13, 1.4.1.2, 1.4.1.3, 1.4.1.4
   H2O + NADP(+) + L-glutamate ⇌ H(+) + NH4(+) + 2-oxoglutarate + NADPH  (intracellular)
   Genes: SERAS9_RS12305 [SerAS9_2453] or gdhA [SerAS9_4793] or gltB [SerAS9_4449] or SERAS9_RS22230 [SerAS9_4450]

6. NIRBD-RXN.c (MNXR55793_i), EC 1.6.6.-, 1.7.1.4
   5 H(+) + 3 NADH(2-) + nitrite ⇌ NH4(+) + 2 H2O + 3 NAD(+)  (intracellular)
   Genes: nirB [SerAS9_2988] or nirB [SerAS9_4687] or nirD [SerAS9_4688]

7. nitrite:NAD+ oxidoreductase (MNXR10236_i), EC 1.17.3.2, 1.7.1.1, 1.7.1.2
   H(+) + NADH(2-) + nitrate ⇌ nitrite + H2O + NAD(+)  (intracellular)
   Genes: narI [SerAS9_2962] or narJ [SerAS9_2963] or narH [SerAS9_2964] or SERAS9_RS14800 [SerAS9_2965] or SERAS9_RS14915 [SerAS9_2987] or napB [SerAS9_3674] or napA [SerAS9_3675]

8. nitrite:acceptor oxidoreductase (MNXR56726_i), EC 1.7.99.4
   nitrite + H2O + an oxidized electron acceptor ⇌ nitrate + AH2  (intracellular)
   Genes: narI [SerAS9_2962] or narJ [SerAS9_2963] or narH [SerAS9_2964] or SERAS9_RS14800 [SerAS9_2965] or SERAS9_RS14915 [SerAS9_2987] or napB [SerAS9_3674] or napA [SerAS9_3675]

9. nitrite:ferredoxin oxidoreductase (MNXR7602_i), EC 1.7.7.2
   nitrite + 2 oxidized ferredoxin + H2O ⇌ 2 reduced ferredoxin + nitrate  (intracellular)
   Genes: narI [SerAS9_2962] or narJ [SerAS9_2963] or narH [SerAS9_2964] or SERAS9_RS14800 [SerAS9_2965] or SERAS9_RS14915 [SerAS9_2987] or napB [SerAS9_3674] or napA [SerAS9_3675]

10. reduced ferredoxin:dinitrogen oxidoreductase (ATP-hydrolysing) (MNXR56267_i), EC 1.18.6.1
   8 H(+) + 8 reduced ferredoxin + 16 H2O + 16 ATP + dinitrogen ⇌ 2 NH4(+) + 8 oxidized ferredoxin + 16 ADP + 16 phosphate + H2  (intracellular)
   Genes: fldA [SerAS9_1209]

11. Ammonia:ferredoxin oxidoreductase (MNXR56716_i), EC 1.7.7.1
   7 H(+) + nitrite + 6 reduced ferredoxin ⇌ NH4(+) + 6 oxidized ferredoxin + 2 H2O  (intracellular)
   Genes: nirB [SerAS9_2988] or nirB [SerAS9_4687] or nirD [SerAS9_4688]

12. Nitrite reductase (NAD(P)H) (MNXR55794_i), EC 1.7.1.4
   5 H(+) + nitrite + 3 NADPH ⇌ NH4(+) + 2 H2O + 3 NADP(+)  (intracellular)
   Genes: nirB [SerAS9_2988] or nirB [SerAS9_4687] or nirD [SerAS9_4688]

13. nitrite:NADP+ oxidoreductase (MNXR6576_i), EC 1.7.1.1, 1.7.1.2, 1.7.1.3
   H(+) + nitrate + NADPH ⇌ nitrite + H2O + NADP(+)  (intracellular)
   Genes: narI [SerAS9_2962] or narJ [SerAS9_2963] or narH [SerAS9_2964] or SERAS9_RS14800 [SerAS9_2965] or SERAS9_RS14915 [SerAS9_2987] or napB [SerAS9_3674] or napA [SerAS9_3675]

14. ammonia:ferricytochrome-c oxidoreductase (MNXR16264_i), EC 1.7.2.2
   6 H(+) + nitrite + 6 ferrocytochrome c ⇌ NH4(+) + 2 H2O + 6 ferricytochrome c  (intracellular)
   Genes: nirB [SerAS9_2988] or nirB [SerAS9_4687] or nirD [SerAS9_4688]

15. Reduced flavodoxin:dinitrogen oxidoreductase (ATP-hydrolysing) (MNXR59798_i), EC 1.19.6.1
   H2O + ATP + 6 a reduced flavodoxin + dinitrogen ⇌ 2 NH4(+) + 6 an oxidized flavodoxin + ADP + phosphate  (intracellular)
   Genes: fldA [SerAS9_1209]

16. carbonate hydro-lyase (carbon-dioxide-forming) (MNXR2856_i), EC 1.6.5.4, 4.2.1.1
   H(+) + bicarbonate ⇌ CO(2) + H2O  (intracellular)
   Genes: SERAS9_RS01380 [SerAS9_0261] or SERAS9_RS02575 [SerAS9_0501] or can [SerAS9_4204] or SERAS9_RS22605 [SerAS9_4526]

Genes: gltB, SERAS9_RS22230, SERAS9_RS12305, gdhA, asnB, glnA, glsB, narI, narJ, narH, SERAS9_RS14800, SERAS9_RS14915, napB, napA, nirB, nirD, SERAS9_RS01380, SERAS9_RS02575, can, SERAS9_RS22605, fldA